Organism: Triticum aestivum
Source: MapMan bin assignment (PLAZA 5.0)

Genes assigned to this bin (8):
LOC123042871, LOC123055320, LOC123085404, LOC123092629, LOC123093772, LOC123097938, LOC123099007, LOC123105948

MapMan bin: Protein homeostasis > autophagy > initiation complex > kinase component ATG1
Identifier: 19.3.1.1
Parent bin: Protein homeostasis > autophagy > initiation complex
